Organism: Halopseudomonas pachastrellae. Proteins placed by automatic annotation (unreviewed entries).

Member: UDP-glucose 4-epimerase (EC 5.1.3.2). Genes: BXT89_09975 (A0A1S8DHI7)
  UDP-alpha-D-glucose = UDP-alpha-D-galactose [RHEA:22168]

Pathway: galactose metabolism (carbohydrate metabolism) in Halopseudomonas pachastrellae.
